Pathway: Protein export - Paracoccus denitrificans
KEGG pathway pde03060
Organism: Paracoccus denitrificans (Prokaryotes > Bacteria > Alphaproteobacteria > Paracoccus)
Genes are placed on KEGG's reference pathway by orthology. The organism may not use every step.
Class: Genetic Information Processing > Folding, sorting and degradation

Genes:
  Pden_0780: protein translocase subunit secY/sec61 alpha [K03076]
  Pden_0741: protein translocase subunit secE/sec61 gamma [K03073]
  Pden_3712: protein translocase subunit secG [K03075]
  Pden_1416: protein-export membrane protein SecD [K03072]
  Pden_1415: protein translocase subunit secF [K03074]
  Pden_1417: protein translocase subunit yajC [K03210]
  Pden_0877: protein translocase subunit yidC [K03217]
  Pden_2599: protein translocase subunit secA [K03070; EC 7.4.2.8]
  Pden_2784: protein translocase subunit secB [K03071]
  Pden_3878: signal recognition particle subunit FFH/SRP54 (srp54) [K03106; EC 3.6.5.4]
  ffs (Pden_R0031): SRP RNA; RNA component of signal recognition particle [K01983]
  Pden_1921: signal recognition particle-docking protein FtsY [K03110]
  Pden_0907: sec-independent translocation protein mttA/Hcf106 [K03116]
  Pden_0908: twin-arginine translocation protein, TatB subunit [K03117]
  Pden_0909: Sec-independent protein translocase, TatC subunit [K03118]
  Pden_0420: signal peptidase I, Serine peptidase, MEROPS family S26A [K03100; EC 3.4.21.89]
  Pden_2717: signal peptidase II, Aspartic peptidase, MEROPS family A08 [K03101; EC 3.4.23.36]
